A KEGG organism pathway
Organism: Erythrobacter sp. THAF29 (Prokaryotes > Bacteria > Alphaproteobacteria > Erythrobacter)
The steps and any description are KEGG's general ones. This genome's genes are matched to them by orthology.

## Reaction sequence 1 (genes listed for only part of it)
(1) D-Glyceraldehyde 3-phosphate + Pyruvate <=> 1-Deoxy-D-xylulose 5-phosphate. Pyruvate + D-Glyceraldehyde 3-phosphate <=> 1-Deoxy-D-xylulose 5-phosphate + CO2 (R05636, EC 2.2.1.7). Catalysed by 1-deoxy-D-xylulose-5-phosphate synthase: dxs (FIU90_02890).
(2) 1-Deoxy-D-xylulose 5-phosphate => 2-C-Methyl-D-erythritol 4-phosphate. 2-C-Methyl-D-erythritol 4-phosphate + NADP+ <=> 1-Deoxy-D-xylulose 5-phosphate + NADPH + H+ (R05688, EC 1.1.1.267). Catalysed by 1-deoxy-D-xylulose-5-phosphate reductoisomerase: dxr (FIU90_07840).
(3) 2-C-Methyl-D-erythritol 4-phosphate => 4-(Cytidine 5'-diphospho)-2-C-methyl-D-erythritol. 2-C-Methyl-D-erythritol 4-phosphate + CTP <=> 4-(Cytidine 5'-diphospho)-2-C-methyl-D-erythritol + Diphosphate (R05633, EC 2.7.7.60). Catalysed by 2-C-methyl-D-erythritol 4-phosphate cytidylyltransferase / 2-C-methyl-D-erythritol 2,4-cyclodiphosphate synthase: ispDF (FIU90_10325).
(4) 4-(Cytidine 5'-diphospho)-2-C-methyl-D-erythritol => 2-Phospho-4-(cytidine 5'-diphospho)-2-C-methyl-D-erythritol. 4-(Cytidine 5'-diphospho)-2-C-methyl-D-erythritol + ATP <=> 2-Phospho-4-(cytidine 5'-diphospho)-2-C-methyl-D-erythritol + ADP (R05634, EC 2.7.1.148). Catalysed by 4-diphosphocytidyl-2-C-methyl-D-erythritol kinase: ispE (FIU90_10890).
(5) 2-Phospho-4-(cytidine 5'-diphospho)-2-C-methyl-D-erythritol => 2-C-Methyl-D-erythritol 2,4-cyclodiphosphate. 2-Phospho-4-(cytidine 5'-diphospho)-2-C-methyl-D-erythritol <=> 2-C-Methyl-D-erythritol 2,4-cyclodiphosphate + CMP (R05637, EC 4.6.1.12). Catalysed by 2-C-methyl-D-erythritol 4-phosphate cytidylyltransferase / 2-C-methyl-D-erythritol 2,4-cyclodiphosphate synthase: ispDF.
(6) 2-C-Methyl-D-erythritol 2,4-cyclodiphosphate => 1-Hydroxy-2-methyl-2-butenyl 4-diphosphate. 2-C-Methyl-D-erythritol 2,4-cyclodiphosphate + 2 Reduced ferredoxin <=> 1-Hydroxy-2-methyl-2-butenyl 4-diphosphate + H2O + 2 Oxidized ferredoxin (R08689, EC 1.17.7.1). Catalysed by (E)-4-hydroxy-3-methylbut-2-enyl-diphosphate synthase: ispG (FIU90_15375). Alternatively: 1-Hydroxy-2-methyl-2-butenyl 4-diphosphate + H2O + Oxidized flavodoxin <=> 2-C-Methyl-D-erythritol 2,4-cyclodiphosphate + Reduced flavodoxin (R10859, EC 1.17.7.3). Catalysed by (E)-4-hydroxy-3-methylbut-2-enyl-diphosphate synthase: ispG.
(7) 1-Hydroxy-2-methyl-2-butenyl 4-diphosphate => Isopentenyl diphosphate. 1-Hydroxy-2-methyl-2-butenyl 4-diphosphate + 2 Reduced ferredoxin + 2 H+ <=> Isopentenyl diphosphate + 2 Oxidized ferredoxin + H2O (R05884, EC 1.17.7.4). Catalysed by 4-hydroxy-3-methylbut-2-en-1-yl diphosphate reductase: ispH (FIU90_05680).
(8) Isopentenyl diphosphate <=> Dimethylallyl diphosphate. Reaction R01123. No gene is listed for this step.

## Reaction sequence 2 (genes listed for only part of it)
(1) Dimethylallyl diphosphate + Isopentenyl diphosphate => Geranyl diphosphate. Dimethylallyl diphosphate + Isopentenyl diphosphate <=> Diphosphate + Geranyl diphosphate (R01658, EC 2.5.1.1). Catalysed by farnesyl diphosphate synthase: FIU90_09570.
(2) Geranyl diphosphate + Isopentenyl diphosphate => trans,trans-Farnesyl diphosphate. Geranyl diphosphate + Isopentenyl diphosphate <=> Diphosphate + trans,trans-Farnesyl diphosphate (R02003, EC 2.5.1.10). Catalysed by farnesyl diphosphate synthase: FIU90_09570.
(3) trans,trans-Farnesyl diphosphate + Isopentenyl diphosphate => Geranylgeranyl diphosphate. Reaction R02061. No gene is listed for this step.

## Further reactions
Acetyl-CoA <=> Acetoacetyl-CoA. 2 Acetyl-CoA <=> CoA + Acetoacetyl-CoA (R00238, EC 2.3.1.16, 2.3.1.9). Catalysed by acetyl-CoA C-acetyltransferase: FIU90_03315, fadA2 (FIU90_04500), FIU90_04505, thlA (FIU90_10695), fadA1 (FIU90_03240).
1-Hydroxy-2-methyl-2-butenyl 4-diphosphate => Dimethylallyl diphosphate. Dimethylallyl diphosphate + 2 Oxidized ferredoxin + H2O <=> 1-Hydroxy-2-methyl-2-butenyl 4-diphosphate + 2 Reduced ferredoxin + 2 H+ (R08210, EC 1.17.7.4). Catalysed by 4-hydroxy-3-methylbut-2-en-1-yl diphosphate reductase: ispH.
trans,trans-Farnesyl diphosphate => di-trans,poly-cis-Undecaprenyl diphosphate. trans,trans-Farnesyl diphosphate + 8 Isopentenyl diphosphate <=> di-trans,poly-cis-Undecaprenyl diphosphate + 8 Diphosphate (R06447, EC 2.5.1.31). Catalysed by undecaprenyl diphosphate synthase: uppS (FIU90_07830).
trans,trans-Farnesyl diphosphate => all-trans-Octaprenyl diphosphate. trans,trans-Farnesyl diphosphate + 5 Isopentenyl diphosphate <=> all-trans-Octaprenyl diphosphate + 5 Diphosphate (R09248, EC 2.5.1.90). Catalysed by octaprenyl-diphosphate synthase: ispB (FIU90_07595).
Geranylgeranyl diphosphate => Phytyl diphosphate. Geranylgeranyl diphosphate + 3 H+ + 3 NADPH <=> Phytyl diphosphate + 3 NADP+ (R02063, EC 1.3.1.83). Catalysed by geranylgeranyl diphosphate/geranylgeranyl-bacteriochlorophyllide a reductase: FIU90_13875.

This pathway is Terpenoid backbone biosynthesis - Erythrobacter sp. THAF29.
KEGG pathway erf00900
Class: Metabolism > Metabolism of terpenoids and polyketides
